Organism: Carpinus fangiana
Source: MapMan bin assignment (PLAZA 5.0)

Subgroup 1 (1):
Cfa001844

MapMan bin: Protein homeostasis > ubiquitin-proteasome system > ubiquitin-fold protein conjugation > URM conjugation
Identifier: 19.2.2.7
Parent bin: Protein homeostasis > ubiquitin-proteasome system > ubiquitin-fold protein conjugation
Child terms with annotated genes: Protein homeostasis > ubiquitin-proteasome system > ubiquitin-fold protein conjugation > URM conjugation > ubiquitin-fold protein (URM1) (1)
